PpGpp biosynthesis in Alkalithermobacter paradoxus

Class: Purine metabolism. Proteins placed by automatic annotation (unreviewed entries).

Sub-pathway: ppGpp from GTP
Step 1 of 2: GTP diphosphokinase (EC 2.7.6.5). Genes: relA (CLOTH_00550, A0A1V4IA25)
  GTP + ATP = guanosine 3'-diphosphate 5'-triphosphate + AMP [RHEA:22088]

Not placed at a step:
Other members. Genes: yjbM (CLOTH_11140, A0A1V4I7I7)
